A KEGG organism pathway
Organism: Triplophysa dalaica (Eukaryotes > Animals > Fishes > Cypriniformes)
Derived from the reference map by orthology, which does not show that the pathway is active here.

## Interactions and regulation (reference wiring, genes placed by orthology)
  slc8a4a group (slc8a4a, slc8a1a, slc8a2a, slc8a2b, slc8a4b, slc8a3, slc8a1b) is linked to Sodium cation and Calcium cation (relation type not given).
  Calcium cation is linked to plcd1a group (plcd1a, plcd1b, plcd3a, plcd4b, plcd4a, plcd3b) and mcu (relation type not given).
  plcd1a group is linked to itpr1b group (itpr1b, itpr1a, itpr2, itpr3) via D-myo-Inositol 1,4,5-trisphosphate.
  plcd1a group is linked to prkcab group (prkcab, prkcbb, prkcba, prkcg) via Diacylglycerol.
  itpr1b group is linked to Calcium cation (relation type not given).
  prkcab group is linked to Calcium cation (relation type not given).
  chrm1b group (chrm1b, chrm1a, chrm3a, chrm3b, chrm5b, chrm5a, adrb1, adrb2b, adrb2a, adrb3b, adrb3a, drd1b, drd1a, hrh2b, hrh2a, htr4, htr5aa, htr5ab, htr6, htr7c, htr7a, adora2aa, adora2ab, adora2b, drd7, drd5a, si:dkey-247m21.3, 130436716 [HTR4], 130412146 [HTR7], 130439248 [HTR7], 130407234 [DRD5], 130437096 [DRD5], 130439150 [DRD5], 130439189 [DRD5]) activates gnal/130413180 [GNAL].
  gnal/130413180 [GNAL] activates adcy1b group (adcy1b, adcy1a, adcy2b, adcy2a, adcy3a, adcy7, adcy8, adcy9a, 130434826 [ADCY3], si:dkey-206f10.1, si:ch211-132f19.7, 130426037 [ADCY9]).
  adcy1b group is linked to prkacba group (prkacba, prkacab, prkacbb, prkacaa) via 3',5'-Cyclic AMP.
  prkacba group inhibits pln1 by phosphorylation.
  pln1 inhibits atp2a2b group (atp2a2b, atp2a3, atp2a1, atp2a1l, atp2a2a, si:dkey-28b4.8).
  atp2a2b group is linked to Calcium cation (relation type not given).
  atp2b3b group (atp2b3b, atp2b2, atp2b4, atp2b1b, atp2b1a, atp2b3a) is linked to Calcium cation (relation type not given).
  stim1b group (stim1b, stim1a, stim2b, stim2a) activates orai1a/orai1b/orai2.
  orai1a/orai1b/orai2 is linked to Calcium cation (relation type not given).
  The complex of vdac1 group (vdac1, vdac2, vdac3, 130439334 [VDAC2], zgc:56235) + ppifa/130439492 [PPIF] + slc25a6 group (slc25a6, slc25a5, slc25a4, 130419251 [SLC25A4S], 130420053 [SLC25A4S]) is linked to Calcium cation (relation type not given).
  tnnc1b group (tnnc1b, tnnc1a, tnnc2.1, tnnc2.2) is linked to Calcium cation (relation type not given).
  cacna1c group (cacna1c, cacna1da, cacna1db, cacna1fa, cacna1fb, cacna1sa, cacna1sb) is linked to Calcium cation (relation type not given).
  cacna1c group activates ryr1a group (ryr1a, ryr1b, ryr2b, ryr2a, ryr3, 130437255 [RYR3]).
  ryr1a group is linked to Calcium cation (relation type not given).
  cacna1ab group (cacna1ab, cacna1aa, cacna1bb, cacna1ba, cacna1eb, cacna1ea) is linked to Calcium cation (relation type not given).
  cacna1g/cacna1ha/cacna1ia is linked to Calcium cation (relation type not given).
  chrna11 group (chrna11, chrna7a, chrna8, grin1a, grin1b, grin2ab, grin2aa, grin2ca, grin2cb, grin2da, grin2db, grin3a, grin3bb, grin3ba, p2rx2, p2rx4a, p2rx4b, p2rx5, p2rx8, p2rx7, 130413740 [CHRNA7]) is linked to Calcium cation (relation type not given).
  phkg1a group (phkg1a, phkg2, phka2, phka1a, phkb) binds calm3b group (calm3b, calml4b, calm3a, calml4a, calm2a, calm1b, calm1a, calm2b, 130425024 [CALM]).
  calm3b group activates mylk2 group (mylk2, mylk4a, mylk3, mylkb, mylk5, mylka, mylk4b, 130412834 [MYLK]), pde1ca/pde1cb/pde1a and adcy1a group (adcy1b, adcy1a, adcy3a, adcy8, 130434826 [ADCY3], si:dkey-206f10.1, si:ch211-132f19.7).
  calm3b group is linked to Calcium cation (relation type not given).
  calm3b group binds nos1/nos2a/nos2b.
  ppp3ca group (ppp3ca, ppp3ccb, ppp3cca, ppp3cb, ppp3r1b, ppp3r1a, 130426938 [PPP3C]) binds calm3b group.
  ppp3ca group activates nfatc1 group (nfatc1, nfatc2a, nfatc3b, nfatc3a, nfatc4, 130424484 [NFATC2]) and tfeb by dephosphorylation.
  camk1gb group (camk1gb, camk1b, camk1db, camk1da, camk1a, camk1ga, camk2a, camk2b2, camk2b1, camk2d1, camk2g2, camk2d2, camk2g1, camk4, si:ch73-60h1.1) binds calm3b group.
  egf group (egf, tgfa, pdgfbb, pdgfab, pdgfaa, pdgfba, pdgfd, pdgfc, fgf1b, fgf1a, fgf2, fgf10a, fgf20a, fgf18b, fgf6a, fgf10b, fgf5, fgf6b, fgf3, fgf4, fgf9, fgf22, fgf8a, fgf7, fgf18a, fgf24, fgf20b, fgf8b, fgf17, fgf19, fgf21, fgf23, vegfab, vegfaa, vegfc, vegfd, ngfa, ngfb, hgfa, hgfb, mst1, gdnfa, gdnfb, 130407475 [FGF1], 130417163 [FGF], 130438223 [FGF], 130438232 [FGF]) activates egfra group (egfra, erbb2, erbb3b, erbb3a, pdgfra, pdgfrb, fgfr1b, fgfr1a, fgfr2, fgfr3, fgfr4, flt1, kdrl, flt4, kdr, ntrk1, ntrk2a, ntrk2b, ntrk3a, ntrk3b, met, mst1rb, mst1ra, ret, 130412958 [EGFR], 130406952 [ERBB4], 130427232 [ERBB4], 130439543 [ERBB4]).
  egfra group activates plcg1/130436032 [PLCG2].
  plcg1/130436032 [PLCG2] is linked to itpr1b group via D-myo-Inositol 1,4,5-trisphosphate.
  plcg1/130436032 [PLCG2] is linked to prkcab group via Diacylglycerol.
  f2r group (f2r, bdkrb1, chrm1b, chrm1a, chrm2b, chrm2a, chrm3a, chrm3b, adra1aa, adra1ab, adra1ba, adra1bb, adra1d, hrh1, htr2ab, htr2aa, htr2cl1, htr2b, agtr1b, agtr1a, grpr, cckar, cckbrb, cxcr4a, cxcr4b, ednraa, ednrab, ednrbb, ednrba, ntsr1, tacr1b, tacr1a, tacr2, tacr3l, tacr3a, avpr1aa, avpr1ab, oxtrb, oxtra, lhcgr, ptger1a, ptger1b, ptger1c, ptger3, ptgfr, tbxa2r, ptafr, trhrb, trhra, trhr2, ltb4r2b, ltb4r2a, cysltr3, cysltr1, cysltr2a, cysltr2b, grm1a, grm1b, grm5a, grm5b, 130407391 [F2R], 130407825 [F2R], 130408186 [F2R], 130408539 [F2R], 130436791 [BDKRB2], 130437016 [BDKRB2], 130409249 [TACR3]) activates gnaq group (gnaq, gna11b, gna14a, 130429531 [GNA11]).
  gnaq group activates plcb3 group (plcb3, plcb1l, plcb4a, plcb2, 130433993 [PLCB], 130436491 [PLCB]).
  plcb3 group is linked to itpr1b group via D-myo-Inositol 1,4,5-trisphosphate.
  plcb3 group is linked to prkcab group via Diacylglycerol.
  plce1 is linked to itpr1b group via D-myo-Inositol 1,4,5-trisphosphate.
  plce1 is linked to prkcab group via Diacylglycerol.
  plce1 is linked to 3',5'-Cyclic AMP (relation type not given).
  casq1a/casq1b/130434193 [CASQ2] binds the complex of unm_hu7910 + ryr1a group.
  ptk2bb/ptk2ba is linked to Calcium cation (relation type not given).
  130412881 [CD38]/130412937 [CD38] is linked to ryr1a group via Cyclic ADP-ribose.
  130412881 [CD38]/130412937 [CD38] is linked to ATP and NADH (relation type not given).
  130412881 [CD38]/130412937 [CD38] is linked to tpcn1/tpcn2 via Nicotinic acid adenine dinucleotide phosphate.
  tpcn1/tpcn2 is linked to Calcium cation (relation type not given).
  sphk2/130425928 [SPHK] is linked to Sphingosine 1-phosphate (relation type not given).
  1-Phosphatidyl-1D-myo-inositol 3,5-bisphosphate is linked to tpcn1/tpcn2 and mcoln1a/mcoln1b/mcoln2 (relation type not given).
  mcoln1a/mcoln1b/mcoln2 is linked to Calcium cation (relation type not given).
  itpkca group (itpkca, itpkb, itpkcb, itpka) is linked to Calcium cation (relation type not given).

## Genes
  unm_hu7910 (130433425): aspartate beta-hydroxylase [K00476; EC 1.14.11.16]
  phkg1a (130429217): phosphorylase kinase gamma subunit [K00871; EC 2.7.11.19]
  phkg2 (130439352): phosphorylase kinase gamma subunit [K00871; EC 2.7.11.19]
  mylk2 (130409072): myosin-light-chain kinase [K00907; EC 2.7.11.18]
  130412834: myosin-light-chain kinase [K00907; EC 2.7.11.18]
  mylk4a (130417869): myosin-light-chain kinase [K00907; EC 2.7.11.18]
  mylk3 (130423727): myosin-light-chain kinase [K00907; EC 2.7.11.18]
  mylkb (130425247): myosin-light-chain kinase [K00907; EC 2.7.11.18]
  mylk5 (130427001): myosin-light-chain kinase [K00907; EC 2.7.11.18]
  mylka (130428077): myosin-light-chain kinase [K00907; EC 2.7.11.18]
  mylk4b (130434250): myosin-light-chain kinase [K00907; EC 2.7.11.18]
  itpkca (130408505): 1D-myo-inositol-triphosphate 3-kinase [K00911; EC 2.7.1.127]
  itpkb (130434046): 1D-myo-inositol-triphosphate 3-kinase [K00911; EC 2.7.1.127]
  itpkcb (130435953): 1D-myo-inositol-triphosphate 3-kinase [K00911; EC 2.7.1.127]
  itpka (130436951): 1D-myo-inositol-triphosphate 3-kinase [K00911; EC 2.7.1.127]
  plcg1 (130409758): 1-phosphatidylinositol 4,5-bisphosphate phosphodiesterase gamma-1 isoform X1 [K01116; EC 3.1.4.11]
  130412881: ADP-ribosyl cyclase\/cyclic ADP-ribose hydrolase 1 [K01242; EC 3.2.2.6, 2.4.99.20]
  130412937: ADP-ribosyl cyclase\/cyclic ADP-ribose hydrolase 1-like [K01242; EC 3.2.2.6, 2.4.99.20]
  calm3b (130407826): calmodulin 3b (phosphorylase kinase, delta) [K02183]
  calml4b (130413745): calmodulin-like protein 4 [K02183]
  130425024: calglandulin-like [K02183]
  calm3a (130428321): calmodulin 3a (phosphorylase kinase, delta) [K02183]
  calml4a (130430146): calmodulin-like protein 4a [K02183]
  calm2a (130431483): calmodulin 2a (phosphorylase kinase, delta) [K02183]
  calm1b (130434444): calmodulin-1b [K02183]
  calm1a (130436471): calmodulin-1a [K02183]
  calm2b (130438977): calmodulin 2b, (phosphorylase kinase, delta) isoform X1 [K02183]
  ngfa (130409467): neurotrophin-7 [K02582]
  ngfb (130425183): nerve growth factor [K02582]
  prkcab (130426945): protein kinase C alpha type isoform X1 [K02677; EC 2.7.11.13]
  ntrk1 (130432440): high affinity nerve growth factor receptor [K03176; EC 2.7.10.1]
  130407391: proteinase-activated receptor 1-like isoform X1 [K03914]
  130407825: proteinase-activated receptor 1-like [K03914]
  130408186: proteinase-activated receptor 1-like [K03914]
  130408539: proteinase-activated receptor 1-like isoform X1 [K03914]
  f2r (130419208): proteinase-activated receptor 1 [K03914]
  130436791: B2 bradykinin receptor-like [K03916]
  130437016: B2 bradykinin receptor-like [K03916]
  bdkrb1 (130437194): B1 bradykinin receptor [K03916]
  chrm1b (130418750): muscarinic acetylcholine receptor M1 [K04129]
  chrm1a (130437621): muscarinic acetylcholine receptor M1 [K04129]
  chrm2b (130414670): muscarinic acetylcholine receptor M2 [K04130]
  chrm2a (130420592): muscarinic acetylcholine receptor M2a [K04130]
  chrm3a (130437395): muscarinic acetylcholine receptor M3 [K04131]
  chrm3b (130438888): muscarinic acetylcholine receptor M3 [K04131]
  chrm5b (130434369): muscarinic acetylcholine receptor M5b [K04133]
  chrm5a (130436989): muscarinic acetylcholine receptor M5a [K04133]
  adra1aa (130406972): adrenoceptor alpha 1Aa [K04135]
  adra1ab (130411597): alpha-1A adrenergic receptor [K04135]
  adra1ba (130408089): alpha-1A adrenergic receptor [K04136]
  adra1bb (130438086): adrenoceptor alpha 1Bb [K04136]
  adra1d (130413820): alpha-1A adrenergic receptor [K04137]
  adrb1 (130439025): beta-1 adrenergic receptor [K04141]
  adrb2b (130408528): adrenoceptor beta 2, surface b [K04142]
  adrb2a (130437750): LOW QUALITY PROTEIN: adrenoceptor beta 2, surface a [K04142]
  adrb3b (130411791): adrenoceptor beta 3b [K04143]
  adrb3a (130439832): adrenoceptor beta 3a isoform X1 [K04143]
  drd1b (130408515): dopamine receptor D1b [K04144]
  drd1a (130438133): D(1) dopamine receptor [K04144]
  hrh1 (130410465): histamine H1 receptor [K04149]
  hrh2b (130411426): histamine receptor H2b [K04150]
  hrh2a (130438114): histamine receptor H2a [K04150]
  htr2ab (130424424): 5-hydroxytryptamine receptor 2A [K04157]
  htr2aa (130427697): 5-hydroxytryptamine receptor 2A [K04157]
  htr2cl1 (130428728): 5-hydroxytryptamine (serotonin) receptor 2C, G protein-coupled-like 1 [K04157]
  htr2b (130429579): 5-hydroxytryptamine receptor 2B isoform X1 [K04157]
  si:dkey-247m21.3 (130407849): 5-hydroxytryptamine receptor 4 [K04160]
  130436716: 5-hydroxytryptamine receptor 4 [K04160]
  htr4 (130438373): 5-hydroxytryptamine receptor 4 isoform X1 [K04160]
  htr5aa (130418211): 5-hydroxytryptamine (serotonin) receptor 5A, genome duplicate a [K04161]
  htr5ab (130424237): 5-hydroxytryptamine (serotonin) receptor 5A, genome duplicate b [K04161]
  htr6 (130409360): 5-hydroxytryptamine receptor 6 [K04162]
  130412146: 5-hydroxytryptamine receptor 7 [K04163]
  htr7c (130419682): LOW QUALITY PROTEIN: 5-hydroxytryptamine receptor 7 [K04163]
  htr7a (130437031): 5-hydroxytryptamine receptor 7 [K04163]
  130439248: 5-hydroxytryptamine receptor 7 [K04163]
  agtr1b (130413288): type-1 angiotensin II receptor A [K04166]
  agtr1a (130417923): type-1 angiotensin II receptor [K04166]
  grpr (130410354): gastrin-releasing peptide receptor [K04169]
  cxcr4a (130424649): C-X-C chemokine receptor type 4a [K04189]
  cxcr4b (130428068): C-X-C chemokine receptor type 4b [K04189]
  cckar (130425688): cholecystokinin receptor type A [K04194]
  cckbrb (130427718): cholecystokinin receptor [K04194]
  ednraa (130407736): endothelin receptor type Aa [K04197]
  ednrab (130408904): endothelin receptor type Ab isoform X1 [K04197]
  ednrbb (130427116): endothelin receptor type B [K04198]
  ednrba (130434239): endothelin receptor Ba [K04198]
  ntsr1 (130409682): neurotensin receptor type 1 [K04211]
  tacr1b (130411500): tachykinin receptor 1b [K04222]
  tacr1a (130420039): tachykinin receptor 1a [K04222]
  tacr2 (130431792): substance-K receptor [K04223]
  tacr3l (130409028): LOW QUALITY PROTEIN: tachykinin receptor 3-like [K04224]
  130409249: neuromedin-K receptor [K04224]
  tacr3a (130436728): tachykinin receptor 3a [K04224]
  avpr1aa (130414508): LOW QUALITY PROTEIN: arginine vasopressin receptor 1Aa [K04226]
  avpr1ab (130420880): arginine vasopressin receptor 1Ab [K04226]
  oxtrb (130424634): oxytocin receptor b [K04229]
  oxtra (130424703): oxytocin receptor [K04229]
  lhcgr (130431299): lutropin-choriogonadotropic hormone receptor isoform X1 [K04248]
  ptger1a (130424714): prostaglandin E receptor 1a (subtype EP1) isoform X1 [K04258]
  ptger1b (130426494): prostaglandin E receptor 1b (subtype EP1) [K04258]
  ptger1c (130426608): prostaglandin E receptor 1c (subtype EP1) isoform X1 [K04258]
  ptger3 (130424198): prostaglandin E2 receptor EP3 subtype isoform X1 [K04260]
  ptgfr (130410692): prostaglandin F2-alpha receptor [K04262]
  tbxa2r (130430223): thromboxane A2 receptor isoform X1 [K04264]
  adora2aa (130407252): adenosine A2a receptor a [K04266]
  adora2ab (130407405): adenosine A2a receptor b [K04266]
  adora2b (130419406): adenosine receptor A2b [K04267]
  ptafr (130436406): platelet-activating factor receptor [K04279]
  trhrb (130416087): thyrotropin-releasing hormone receptor b [K04282]
  trhra (130433110): thyrotropin-releasing hormone receptor [K04282]
  trhr2 (130436042): thyrotropin releasing hormone receptor 2 [K04282]
  ltb4r2b (130418014): leukotriene B4 receptor 2b [K04297]
  ltb4r2a (130424402): leukotriene B4 receptor 2a [K04297]
  cysltr3 (130424802): cysteinyl leukotriene receptor 2 [K04322]
  cysltr1 (130438208): cysteinyl leukotriene receptor 1 [K04322]
  cysltr2a (130407656): cysteinyl leukotriene receptor 2 [K04323]
  cysltr2b (130429016): cysteinyl leukotriene receptor 2 isoform X1 [K04323]
  cacna1ab (130410129): calcium channel, voltage-dependent, P/Q type, alpha 1A subunit, b isoform X1 [K04344]
  cacna1aa (130426178): voltage-dependent P/Q-type calcium channel subunit alpha-1A isoform X1 [K04344]
  prkacba (130410614): protein kinase, cAMP-dependent, catalytic, beta a isoform X1 [K04345; EC 2.7.11.11]
  prkacab (130413532): cAMP-dependent protein kinase catalytic subunit alpha [K04345; EC 2.7.11.11]
  prkacbb (130417496): protein kinase, cAMP-dependent, catalytic, beta b [K04345; EC 2.7.11.11]
  prkacaa (130425532): protein kinase, cAMP-dependent, catalytic, alpha, genome duplicate a [K04345; EC 2.7.11.11]
  ppp3ca (130407491): serine/threonine-protein phosphatase 2B catalytic subunit alpha isoform [K04348; EC 3.1.3.16]
  ppp3ccb (130412145): protein phosphatase 3, catalytic subunit, gamma isozyme, b isoform X1 [K04348; EC 3.1.3.16]
  ppp3cca (130418789): protein phosphatase 3, catalytic subunit, gamma isozyme, a isoform X1 [K04348; EC 3.1.3.16]
  130426938: protein phosphatase 3 catalytic subunit alpha isoform X1 [K04348; EC 3.1.3.16]
  ppp3cb (130437608): serine/threonine-protein phosphatase 2B catalytic subunit beta isoform isoform X1 [K04348; EC 3.1.3.16]
  egf (130438198): LOW QUALITY PROTEIN: pro-epidermal growth factor [K04357]
  fgf10a (130407996): fibroblast growth factor 10a [K04358]
  fgf20a (130408872): fibroblast growth factor 20a [K04358]
  fgf18b (130412182): fibroblast growth factor 18b isoform X1 [K04358]
  fgf6a (130413893): fibroblast growth factor 6a [K04358]
  130417163: fibroblast growth factor 7-like [K04358]
  fgf10b (130419728): fibroblast growth factor 10b [K04358]
  fgf5 (130420047): fibroblast growth factor 5 [K04358]
  fgf6b (130420323): fibroblast growth factor 6b [K04358]
  fgf3 (130421293): fibroblast growth factor 3 [K04358]
  fgf4 (130421300): fibroblast growth factor 4 [K04358]
  fgf9 (130427547): fibroblast growth factor 4B [K04358]
  fgf22 (130429652): fibroblast growth factor 22 [K04358]
  fgf8a (130431157): fibroblast growth factor 8 [K04358]
  fgf7 (130436037): fibroblast growth factor 7 [K04358]
  fgf18a (130437914): fibroblast growth factor 18a isoform X1 [K04358]
  fgf24 (130437915): fibroblast growth factor 24 [K04358]
  fgf20b (130438199): fibroblast growth factor 20b [K04358]
  130438223: fibroblast growth factor 16 [K04358]
  130438232: fibroblast growth factor 16 [K04358]
  fgf8b (130438738): fibroblast growth factor 8b [K04358]
  fgf17 (130440201): fibroblast growth factor 17 [K04358]
  pdgfbb (130425514): uncharacterized protein pdgfbb [K04359]
  pdgfab (130426907): platelet-derived growth factor alpha polypeptide b isoform X1 [K04359]
  pdgfaa (130429407): platelet-derived growth factor alpha polypeptide a isoform X1 [K04359]
  ntrk2a (130407138): neurotrophic tyrosine kinase, receptor, type 2a isoform X1 [K04360; EC 2.7.10.1]
  ntrk2b (130419056): neurotrophic tyrosine kinase, receptor, type 2b [K04360; EC 2.7.10.1]
  130412958: epidermal growth factor receptor-like [K04361; EC 2.7.10.1]
  egfra (130417299): epidermal growth factor receptor [K04361; EC 2.7.10.1]
  fgfr1b (130411550): fibroblast growth factor receptor 1b isoform X1 [K04362; EC 2.7.10.1]
  fgfr1a (130439863): fibroblast growth factor receptor 1-A isoform X1 [K04362; EC 2.7.10.1]
  pdgfra (130434670): platelet-derived growth factor receptor alpha isoform X1 [K04363; EC 2.7.10.1]
  nfatc1 (130415998): nuclear factor of activated T-cells, cytoplasmic 1 [K04446]
  camk2a (130407453): calcium/calmodulin-dependent protein kinase (CaM kinase) II [K04515; EC 2.7.11.17]
  camk2b2 (130412000): calcium/calmodulin-dependent protein kinase (CaM kinase) II [K04515; EC 2.7.11.17]
  camk2b1 (130418971): calcium/calmodulin-dependent protein kinase (CaM kinase) II [K04515; EC 2.7.11.17]
  camk2d1 (130429213): calcium/calmodulin-dependent protein kinase (CaM kinase) II [K04515; EC 2.7.11.17]
  camk2g2 (130431488): calcium/calmodulin-dependent protein kinase (CaM kinase) II [K04515; EC 2.7.11.17]
  camk2d2 (130434419): calcium/calmodulin-dependent protein kinase (CaM kinase) II [K04515; EC 2.7.11.17]
  camk2g1 (130438959): calcium/calmodulin-dependent protein kinase (CaM kinase) II [K04515; EC 2.7.11.17]
  grm1a (130434782): metabotropic glutamate receptor 1 isoform X1 [K04603]
  grm1b (130437073): metabotropic glutamate receptor 1b isoform X1 [K04603]
  grm5a (130411869): glutamate receptor, metabotropic 5a [K04604]
  grm5b (130428406): metabotropic glutamate receptor 5b [K04604]
  gnal (130413025): guanine nucleotide-binding protein G(olf) subunit alpha [K04633]
  130413180: guanine nucleotide-binding protein G(olf) subunit alpha [K04633]
  gnaq (130420004): guanine nucleotide-binding protein G(q) subunit alpha [K04634]
  gna11b (130418195): guanine nucleotide-binding protein subunit alpha-11 [K04635]
  130429531: guanine nucleotide-binding protein subunit alpha-11 [K04635]
  gna14a (130440196): guanine nucleotide-binding protein subunit alpha-14 [K04636]
  130425928: sphingosine kinase [K04718; EC 2.7.1.91]
  sphk2 (130432492): sphingosine kinase [K04718; EC 2.7.1.91]
  130413740: nicotinic acetylcholine receptor alpha-7 [K04809]
  chrna11 (130415573): nicotinic acetylcholine receptor alpha-7 [K04809]
  chrna7a (130423061): nicotinic acetylcholine receptor alpha-7 [K04809]
  chrna8 (130433613): nicotinic acetylcholine receptor alpha-7 [K04809]
  cacna1bb (130408099): probable voltage-dependent N-type calcium channel subunit alpha-1B [K04849]
  cacna1ba (130418819): calcium channel, voltage-dependent, N type, alpha 1B subunit, a isoform X1 [K04849]
  cacna1c (130420342): voltage-dependent L-type calcium channel subunit alpha-1C isoform X1 [K04850]
  cacna1da (130410399): calcium channel, voltage-dependent, L type, alpha 1D subunit, a isoform X1 [K04851]
  cacna1db (130439975): voltage-dependent L-type calcium channel subunit alpha-1D [K04851]
  cacna1eb (130417284): voltage-dependent R-type calcium channel subunit alpha-1E [K04852]
  cacna1ea (130439922): voltage-dependent R-type calcium channel subunit alpha-1E isoform X1 [K04852]
  cacna1fa (130407254): LOW QUALITY PROTEIN: voltage-dependent L-type calcium channel subunit alpha-1D [K04853]
  cacna1fb (130440415): calcium channel, voltage-dependent, L type, alpha 1F subunit [K04853]
  cacna1g (130438622): voltage-dependent T-type calcium channel subunit alpha-1G isoform X1 [K04854]
  cacna1ha (130425686): voltage-dependent T-type calcium channel subunit alpha-1H isoform X1 [K04855]
  cacna1ia (130426285): voltage-dependent T-type calcium channel subunit alpha-1I isoform X1 [K04856]
  cacna1sa (130430334): calcium channel, voltage-dependent, L type, alpha 1S subunit, a [K04857]
  cacna1sb (130440240): calcium channel, voltage-dependent, L type, alpha 1S subunit, b [K04857]
  itpr1b (130410803): inositol 1,4,5-triphosphate receptor type 1 [K04958]
  itpr1a (130424954): inositol 1,4,5-triphosphate receptor type 1 [K04958]
  itpr2 (130435226): inositol 1,4,5-triphosphate receptor type 2 [K04959]
  itpr3 (130439989): inositol 1,4,5-triphosphate receptor type 3 [K04960]
  ryr1a (130412251): ryanodine receptor 1 [K04961]
  ryr1b (130435579): ryanodine receptor 1 [K04961]
  ryr2b (130436873): ryanodine receptor 2 [K04962]
  ryr2a (130439264): ryanodine receptor 2 [K04962]
  ryr3 (130434371): ryanodine receptor 3 [K04963]
  130437255: ryanodine receptor 3 [K04963]
  mcoln1a (130412976): mucolipin 1 [K04992]
  mcoln1b (130425929): mucolipin 1 [K04992]
  mcoln2 (130429880): mucolipin 2 [K04993]
  erbb2 (130438708): receptor tyrosine-protein kinase erbB-2 [K05083; EC 2.7.10.1]
  erbb3b (130409460): receptor tyrosine-protein kinase erbB-3b [K05084; EC 2.7.10.1]
  erbb3a (130424635): receptor tyrosine-protein kinase erbB-3a isoform X1 [K05084; EC 2.7.10.1]
  130406952: receptor tyrosine-protein kinase erbB-4-like [K05085; EC 2.7.10.1]
  130427232: receptor tyrosine-protein kinase erbB-4-like isoform X1 [K05085; EC 2.7.10.1]
  130439543: receptor tyrosine-protein kinase erbB-4-like isoform X1 [K05085; EC 2.7.10.1]
  pdgfrb (130437873): platelet-derived growth factor receptor beta [K05089; EC 2.7.10.1]
  fgfr2 (130432154): fibroblast growth factor receptor 2 isoform X1 [K05093; EC 2.7.10.1]
  fgfr3 (130431290): fibroblast growth factor receptor 3 isoform X1 [K05094; EC 2.7.10.1]
  fgfr4 (130407750): fibroblast growth factor receptor 4 isoform X1 [K05095; EC 2.7.10.1]
  flt1 (130413623): vascular endothelial growth factor receptor 1 isoform X1 [K05096; EC 2.7.10.1]
  kdrl (130438484): vascular endothelial growth factor receptor kdr-like [K05096; EC 2.7.10.1]
  flt4 (130438107): vascular endothelial growth factor receptor 3 isoform X1 [K05097; EC 2.7.10.1]
  kdr (130434338): vascular endothelial growth factor receptor 2 [K05098; EC 2.7.10.1]
  met (130414577): hepatocyte growth factor receptor isoform X1 [K05099; EC 2.7.10.1]
  mst1rb (130410644): macrophage-stimulating protein receptor [K05100; EC 2.7.10.1]
  mst1ra (130425314): macrophage-stimulating protein receptor [K05100; EC 2.7.10.1]
  ntrk3a (130414387): neurotrophic tyrosine kinase, receptor type 3 [K05101; EC 2.7.10.1]
  ntrk3b (130420597): neurotrophic tyrosine kinase, receptor type 3 [K05101; EC 2.7.10.1]
  ret (130431768): proto-oncogene tyrosine-protein kinase receptor Ret [K05126; EC 2.7.10.1]
  grin1a (130407625): glutamate receptor ionotropic, NMDA 1 [K05208]
  grin1b (130418856): glutamate receptor ionotropic, NMDA 1 [K05208]
  grin2ab (130414323): glutamate receptor ionotropic, NMDA 2A [K05209]
  grin2aa (130426889): glutamate receptor ionotropic, NMDA 2A [K05209]
  grin2ca (130426565): glutamate receptor ionotropic, NMDA 2C [K05211]
  grin2cb (130439234): glutamate receptor ionotropic, NMDA 2C [K05211]
  grin2da (130415602): glutamate receptor ionotropic, NMDA 2D [K05212]
  grin2db (130433452): glutamate receptor ionotropic, NMDA 2D [K05212]
  grin3a (130412114): glutamate receptor ionotropic, NMDA 3A [K05213]
  grin3bb (130410391): glutamate receptor ionotropic, NMDA 3B [K05214]
  grin3ba (130417859): glutamate receptor ionotropic, NMDA 3B [K05214]
  p2rx2 (130419744): P2X purinoceptor 2 [K05216]
  p2rx4a (130407757): P2X purinoceptor 4 [K05218]
  p2rx4b (130439875): P2X purinoceptor 4 [K05218]
  p2rx5 (130419404): P2X purinoceptor 5 [K05219]
  p2rx8 (130428153): P2X purinoceptor 5 [K05219]
  p2rx7 (130439874): P2X purinoceptor 7 [K05220]
  vegfab (130420482): vascular endothelial growth factor Ab isoform X1 [K05448]
  vegfaa (130433128): vascular endothelial growth factor A-A isoform X1 [K05448]
  vegfc (130408328): vascular endothelial growth factor C [K05449]
  vegfd (130410585): vascular endothelial growth factor D [K05449]
  pdgfd (130429169): platelet-derived growth factor D isoform X1 [K05450]
  pdgfc (130437562): platelet-derived growth factor C isoform X1 [K05450]
  gdnfa (130411841): glial cell line-derived neurotrophic factor [K05452]
  gdnfb (130419926): glial cell line-derived neurotrophic factor [K05452]
  hgfa (130420926): hepatocyte growth factor a [K05460]
  hgfb (130435850): hepatocyte growth factor [K05460]
  130407234: D(1) dopamine receptor [K05840]
  drd7 (130419840): dopamine receptor D7 [K05840]
  130437096: D(1C) dopamine receptor [K05840]
  drd5a (130438001): D(1B) dopamine receptor [K05840]
  130439150: D(1C) dopamine receptor-like [K05840]
  130439189: D(5)-like dopamine receptor [K05840]
  slc8a4a (130408086): solute carrier family 8 (sodium/calcium exchanger) [K05849]
  slc8a1a (130410091): solute carrier family 8 (sodium/calcium exchanger) [K05849]
  slc8a2a (130419220): solute carrier family 8 (sodium/calcium exchanger) [K05849]
  slc8a2b (130428757): solute carrier family 8 (sodium/calcium exchanger) [K05849]
  slc8a4b (130429190): solute carrier family 8 (sodium/calcium exchanger) [K05849]
  slc8a3 (130432069): solute carrier family 8 (sodium/calcium exchanger) [K05849]
  slc8a1b (130436657): solute carrier family 8 (sodium/calcium exchanger) [K05849]
  atp2b3b (130409074): P-type Ca2+ transporter type 2B [K05850; EC 7.2.2.10]
  atp2b2 (130410118): P-type Ca2+ transporter type 2B [K05850; EC 7.2.2.10]
  atp2b4 (130410596): P-type Ca2+ transporter type 2B [K05850; EC 7.2.2.10]
  atp2b1b (130414506): P-type Ca2+ transporter type 2B [K05850; EC 7.2.2.10]
  atp2b1a (130420373): P-type Ca2+ transporter type 2B [K05850; EC 7.2.2.10]
  atp2b3a (130440427): P-type Ca2+ transporter type 2B [K05850; EC 7.2.2.10]
  pln1 (130434138): phospholamban [K05852]
  atp2a2b (130408015): P-type Ca2+ transporter type 2A [K05853; EC 7.2.2.10]
  atp2a3 (130419101): P-type Ca2+ transporter type 2A [K05853; EC 7.2.2.10]
  atp2a1 (130425679): P-type Ca2+ transporter type 2A [K05853; EC 7.2.2.10]
  si:dkey-28b4.8 (130439113): P-type Ca2+ transporter type 2A [K05853; EC 7.2.2.10]
  atp2a1l (130439271): P-type Ca2+ transporter type 2A [K05853; EC 7.2.2.10]
  atp2a2a (130439929): P-type Ca2+ transporter type 2A [K05853; EC 7.2.2.10]
  plcd1a (130413118): 1-phosphatidylinositol 4,5-bisphosphate phosphodiesterase delta-1a isoform X1 [K05857; EC 3.1.4.11]
  plcd1b (130418273): 1-phosphatidylinositol 4,5-bisphosphate phosphodiesterase delta-1b isoform X1 [K05857; EC 3.1.4.11]
  plcd3a (130426971): 1-phosphatidylinositol 4,5-bisphosphate phosphodiesterase delta-3-A [K05857; EC 3.1.4.11]
  plcd4b (130427057): 1-phosphatidylinositol 4,5-bisphosphate phosphodiesterase delta-4 [K05857; EC 3.1.4.11]
  plcd4a (130429996): 1-phosphatidylinositol 4,5-bisphosphate phosphodiesterase delta-4 [K05857; EC 3.1.4.11]
  plcd3b (130439326): 1-phosphatidylinositol 4,5-bisphosphate phosphodiesterase delta-3-A [K05857; EC 3.1.4.11]
  plcb3 (130418488): 1-phosphatidylinositol 4,5-bisphosphate phosphodiesterase beta-3 [K05858; EC 3.1.4.11]
  130433993: LOW QUALITY PROTEIN: 1-phosphatidylinositol 4,5-bisphosphate phosphodiesterase beta-4-like [K05858; EC 3.1.4.11]
  plcb1l (130434015): 1-phosphatidylinositol 4,5-bisphosphate phosphodiesterase beta-1 isoform X1 [K05858; EC 3.1.4.11]
  130436491: 1-phosphatidylinositol 4,5-bisphosphate phosphodiesterase beta-1 [K05858; EC 3.1.4.11]
  plcb4a (130436492): 1-phosphatidylinositol 4,5-bisphosphate phosphodiesterase beta-4 isoform X1 [K05858; EC 3.1.4.11]
  plcb2 (130436799): 1-phosphatidylinositol 4,5-bisphosphate phosphodiesterase beta-2 [K05858; EC 3.1.4.11]
  130436032: 1-phosphatidylinositol 4,5-bisphosphate phosphodiesterase gamma-2-like [K05859; EC 3.1.4.11]
  plce1 (130438654): LOW QUALITY PROTEIN: 1-phosphatidylinositol 4,5-bisphosphate phosphodiesterase epsilon-1 [K05860; EC 3.1.4.11]
  vdac1 (130408295): voltage-dependent anion channel protein 1 [K05862]
  130419251: solute carrier family 25 (mitochondrial adenine nucleotide translocator), member 4/5/6/31 [K05863]
  130420053: solute carrier family 25 (mitochondrial adenine nucleotide translocator), member 4/5/6/31 [K05863]
  slc25a6 (130427657): solute carrier family 25 (mitochondrial adenine nucleotide translocator), member 4/5/6/31 [K05863]
  slc25a5 (130438112): solute carrier family 25 (mitochondrial adenine nucleotide translocator), member 4/5/6/31 [K05863]
  slc25a4 (130440340): solute carrier family 25 (mitochondrial adenine nucleotide translocator), member 4/5/6/31 [K05863]
  tnnc1b (130408939): troponin C, slow skeletal and cardiac muscles [K05865]
  tnnc1a (130409737): troponin C, slow skeletal and cardiac muscles [K05865]
  si:ch73-60h1.1 (130409897): calcium/calmodulin-dependent protein kinase IV [K05869; EC 2.7.11.17]
  camk4 (130420120): calcium/calmodulin-dependent protein kinase IV [K05869; EC 2.7.11.17]
  ptk2bb (130434320): focal adhesion kinase 2 [K05871; EC 2.7.10.2]
  ptk2ba (130436856): focal adhesion kinase 2 [K05871; EC 2.7.10.2]
  ppp3r1b (130412879): calcineurin subunit B type 1b [K06268]
  ppp3r1a (130431560): calcineurin subunit B type 1 [K06268]
  phka2 (130410249): phosphorylase kinase alpha/beta subunit [K07190]
  phka1a (130421818): phosphorylase kinase alpha/beta subunit [K07190]
  phkb (130428619): phosphorylase kinase alpha/beta subunit [K07190]
  adcy1b (130415317): adenylate cyclase 1 [K08041; EC 4.6.1.1]
  adcy1a (130434981): adenylate cyclase 1 [K08041; EC 4.6.1.1]
  adcy2b (130415934): adenylate cyclase 2 [K08042; EC 4.6.1.1]
  adcy2a (130432459): adenylate cyclase 2 [K08042; EC 4.6.1.1]
  adcy3a (130433023): adenylate cyclase 3 [K08043; EC 4.6.1.1]
  130434826: adenylate cyclase 3 [K08043; EC 4.6.1.1]
  adcy7 (130418420): adenylate cyclase 7 [K08047; EC 4.6.1.1]
  adcy8 (130417495): adenylate cyclase 8 [K08048; EC 4.6.1.1]
  si:dkey-206f10.1 (130433977): adenylate cyclase 8 [K08048; EC 4.6.1.1]
  si:ch211-132f19.7 (130437020): adenylate cyclase 8 [K08048; EC 4.6.1.1]
  130426037: adenylate cyclase type 9-like isoform X1 [K08049; EC 4.6.1.1]
  adcy9a (130430588): adenylate cyclase type 9 [K08049; EC 4.6.1.1]
  tgfa (130425354): protransforming growth factor alpha [K08774]
  camk1gb (130409367): calcium/calmodulin-dependent protein kinase I [K08794; EC 2.7.11.17]
  camk1b (130410435): calcium/calmodulin-dependent protein kinase I [K08794; EC 2.7.11.17]
  camk1db (130414105): calcium/calmodulin-dependent protein kinase I [K08794; EC 2.7.11.17]
  camk1da (130421194): calcium/calmodulin-dependent protein kinase I [K08794; EC 2.7.11.17]
  camk1a (130424504): calcium/calmodulin-dependent protein kinase I [K08794; EC 2.7.11.17]
  camk1ga (130429769): calcium/calmodulin-dependent protein kinase I [K08794; EC 2.7.11.17]
  ppifa (130431679): peptidylprolyl isomerase Fa [K09565; EC 5.2.1.8]
  130439492: peptidyl-prolyl cis-trans isomerase A-like [K09565; EC 5.2.1.8]
  tnnc2.1 (130408940): troponin C, skeletal muscle [K12042]
  tnnc2.2 (130409390): troponin C, skeletal muscle [K12042]
  nos1 (130419971): nitric oxide synthase, brain isoform X1 [K13240; EC 1.14.13.39]
  nos2a (130419151): nitric oxide synthase 2a, inducible [K13241; EC 1.14.13.39]
  nos2b (130428532): nitric oxide synthase 2b, inducible [K13241; EC 1.14.13.39]
  pde1ca (130413219): calcium/calmodulin-dependent 3',5'-cyclic nucleotide phosphodiesterase [K13755; EC 3.1.4.17]
  pde1cb (130417894): calcium/calmodulin-dependent 3',5'-cyclic nucleotide phosphodiesterase [K13755; EC 3.1.4.17]
  pde1a (130427838): calcium/calmodulin-dependent 3',5'-cyclic nucleotide phosphodiesterase [K13755; EC 3.1.4.17]
  tpcn2 (130429003): two pore calcium channel protein 2 [K14077]
  vdac2 (130431904): voltage-dependent anion channel protein 2 [K15040]
  130439334: voltage-dependent anion channel protein 2 [K15040]
  zgc:56235 (130411829): voltage-dependent anion channel protein 3 [K15041]
  vdac3 (130439790): voltage-dependent anion channel protein 3 [K15041]
  tfeb (130410221): transcription factor EB isoform X1 [K15590]
  orai1a (130407299): calcium release-activated calcium channel protein 1 [K16056]
  orai1b (130412053): calcium release-activated calcium channel protein 1 isoform X1 [K16056]
  orai2 (130419193): protein orai-2 [K16057]
  stim1b (130407810): stromal interaction molecule 1b isoform X1 [K16059]
  stim1a (130428350): stromal interaction molecule 1a isoform X1 [K16059]
  tpcn1 (130419726): two pore calcium channel protein 1 [K16896]
  nfatc2a (130409661): LOW QUALITY PROTEIN: nuclear factor of activated T-cells, cytoplasmic 2 [K17332]
  130424484: nuclear factor of activated T-cells, cytoplasmic 2 isoform X1 [K17332]
  nfatc3b (130413999): nuclear factor of activated T-cells, cytoplasmic 3 isoform X1 [K17333]
  nfatc3a (130417968): nuclear factor of activated T-cells, cytoplasmic 3 isoform X1 [K17333]
  nfatc4 (130417989): LOW QUALITY PROTEIN: nuclear factor of activated T-cells, cytoplasmic 4 [K17334]
  pdgfba (130429327): putative cyclin-dependent serine/threonine-protein kinase DDB_G0272797/DDB_G0274007 [K17386]
  stim2b (130420329): stromal interaction molecule 2 [K18196]
  stim2a (130438834): stromal interaction molecule 2 [K18196]
  130407475: fibroblast growth factor 1-like isoform X1 [K18496]
  fgf1b (130407476): fibroblast growth factor 1b isoform X1 [K18496]
  fgf1a (130438074): putative fibroblast growth factor 1 [K18496]
  fgf2 (130437687): fibroblast growth factor 2 [K18497]
  prkcbb (130425692): protein kinase C beta type isoform X1 [K19662; EC 2.7.11.13]
  prkcba (130439103): protein kinase C, beta a [K19662; EC 2.7.11.13]
  prkcg (130433482): LOW QUALITY PROTEIN: protein kinase C gamma type [K19663; EC 2.7.11.13]
  mcu (130431867): calcium uniporter protein, mitochondrial [K20858]
  fgf23 (130421182): fibroblast growth factor 23 [K22428]
  fgf21 (130426306): fibroblast growth factor 21 [K22429]
  fgf19 (130423207): fibroblast growth factor 19 [K22603]
  mst1 (130424360): hepatocyte growth factor-like protein [K23441]
  130434193: calsequestrin 2 [K23445]
  casq1a (130417221): calsequestrin 1 [K23468]
  casq1b (130423565): calsequestrin 1 [K23468]

This pathway is Calcium signaling pathway - Triplophysa dalaica.
KEGG pathway tdw04020
Class: Environmental Information Processing > Signal transduction
